Vitamin B2 metabolism in Shuttleworthia satelles DSM 14600
Subsystem of AGORA2 Shuttleworthia satelles DSM 14600, a genome-scale metabolic model of Shuttleworthia satelles DSM 14600, version 2.01. It holds 3 reactions and 4 genes.

1. GTP diphosphokinase (GTPDPK), EC 2.7.6.5
   ATP + GTP -> AMP + Guanosine 3-diphosphate 5-triphosphate + H+  (cytosol)
   Genes: GCWU000342_RS01870 or (GCWU000342_RS09420 or GCWU000342_RS07335)

2. Riboflavin Kinase (RBFK), EC 2.7.1.26
   ATP + Riboflavin -> ADP + FMN + H+  (cytosol)
   Genes: GCWU000342_RS05230 and GCWU000342_RS05230

3. FMN Adenylyltransferase (FMNAT), EC 2.7.7.2
   ATP + FMN + H+ -> FAD + Diphosphate  (cytosol)
   Genes: GCWU000342_RS05230 and GCWU000342_RS05230

Genes: GCWU000342_RS05230, GCWU000342_RS01870, GCWU000342_RS09420, GCWU000342_RS07335